Organism: Parabacteroides distasonis ATCC 8503. Proteins placed by automatic annotation (unreviewed entries).

Member: 3-oxoacyl-[acyl-carrier-protein] reductase (EC 1.1.1.100). Genes: BDI_1496 (A6LC38)
  a (3R)-hydroxyacyl-[ACP] + NADP(+) = a 3-oxoacyl-[ACP] + NADPH + H(+) [RHEA:17397]
Member: beta-ketoacyl-[acyl-carrier-protein] synthase I (EC 2.3.1.41); beta-ketoacyl-[acyl-carrier-protein] synthase II (EC 2.3.1.179). Genes: BDI_2827 (A6LFS6)
  a fatty acyl-[ACP] + malonyl-[ACP] + H(+) = a 3-oxoacyl-[ACP] + holo-[ACP] + CO2 [RHEA:22836]
  (9Z)-hexadecenoyl-[ACP] + malonyl-[ACP] + H(+) = 3-oxo-(11Z)-octadecenoyl-[ACP] + holo-[ACP] + CO2 [RHEA:55040]

Pathway: fatty acid biosynthesis (lipid metabolism) in Parabacteroides distasonis ATCC 8503.
